EMBL GEMs Sphingomonas azotifigens NBRC 15497: Sulfur metabolism
Organism: Sphingomonas azotifigens NBRC 15497
5 reactions and 4 genes.
The model file names no subsystems; reactions are grouped by the subsystem or pathway that their identifiers have in BiGG, VMH, KEGG or MetaCyc, so a group may be only a fragment of its pathway.

- Reduced FMN + O2 + Taurine -> Aminoacetaldehyde + FMN + H+ + H2O + Sulfite in the cytosol. FMNH2 dependent monooxygenase, encoded by WP_084582995.1.
- Aminoacetaldehyde + H2O + NAD+ -> Glycine + 2 H+ + NADH in the cytosol. Aminoacetaldehyde oxidation, encoded by WP_084584154.1.
- 5 H+ + 3 NADPH + Sulfite -> 3 H2O + Hydrogen sulfide + 3 NADP+ in the cytosol. Sulfite reductase (NADPH2) (EC 1.8.1.2), encoded by WP_084579781.1 and WP_084580066.1.
- 2 Reduced glutathione + Thiosulfate <-> Oxidized glutathione + Hydrogen sulfide + Sulfite in the cytosol. Thiosulfate Reductase (EC 2.8.1.3), no gene assigned.
- 3 H2O + 3 NADP+ + Methanethiol <-> 4 H+ + Methanesulfonate + 3 NADPH in the cytosol. Metanesulfonate reductase  NADPH2 (EC 1.8.2.2), no gene assigned.